Organism: Buphagus erythrorhynchus. Proteins placed by automatic annotation (unreviewed entries).

Member: purine-nucleoside phosphorylase (EC 2.4.2.1). Genes: Pnp_1 (BUPERY_R08555, A0A7L3HMG7)
  guanosine + phosphate = alpha-D-ribose 1-phosphate + guanine [RHEA:13233]
  inosine + phosphate = alpha-D-ribose 1-phosphate + hypoxanthine [RHEA:27646]
  2'-deoxyguanosine + phosphate = 2-deoxy-alpha-D-ribose 1-phosphate + guanine [RHEA:27738]
  2'-deoxyinosine + phosphate = 2-deoxy-alpha-D-ribose 1-phosphate + hypoxanthine [RHEA:27750]
Member: purine-nucleoside phosphorylase (EC 2.4.2.1). Genes: Pnp_0 (BUPERY_R12173, A0A7L3HCX5)
  inosine + phosphate = alpha-D-ribose 1-phosphate + hypoxanthine [RHEA:27646]
  guanosine + phosphate = alpha-D-ribose 1-phosphate + guanine [RHEA:13233]
  2'-deoxyinosine + phosphate = 2-deoxy-alpha-D-ribose 1-phosphate + hypoxanthine [RHEA:27750]
  2'-deoxyguanosine + phosphate = 2-deoxy-alpha-D-ribose 1-phosphate + guanine [RHEA:27738]

Pathway: purine nucleoside salvage (purine metabolism) in Buphagus erythrorhynchus.
